A KEGG organism pathway
Organism: Eulemur rufifrons (Bennett's brown lemur) (Eukaryotes > Animals > Mammals > Primates)
The steps and any description are KEGG's general ones. This genome's genes are matched to them by orthology.
Only part of this genome's gene assignments is listed here.

## Interactions and regulation (reference wiring, genes placed by orthology)
- Key: -> activation, -| inhibition, => induced expression, =| repressed expression, --- binding, -+- dissociation, ..> indirect effect, -/- lost interaction, ... state change.
- [Protein]-N(epsilon)-(carboxymethyl)lysine/[Protein]-N(epsilon)-(carboxyethyl)lysine/[Protein]-pyrraline -> OLR1; AGER
- AGER -> Hydrogen peroxide/Superoxide (indirect effect)
- AGER -> the complex of RAC1 + NOX1/CYBB + CYBA + NCF2 + NCF4 (indirect effect)
- the complex of RAC1 + NOX1/CYBB + CYBA + NCF2 + NCF4 -> Hydrogen peroxide/Superoxide
- Hydrogen peroxide/Superoxide -> SRC (indirect effect)
- SRC -> RAC1; CDC42; HRAS/KRAS/NRAS
- SRC -> JAK2 (indirect effect)
- JAK2 -> STAT3 (phosphorylation)
- HRAS/KRAS/NRAS -> MAPK3/MAPK1; MAPK13 group (MAPK13, MAPK14, MAPK11, MAPK12)
- MAPK13 group -> NFKB1/RELA (indirect effect)
- NFKB1/RELA =| NOS3; BCL2
- NFKB1/RELA -> SELE; ICAM1; 138391357 [CCL2]; CXCL8; 138383883 [MMP3]; FAS; IL1B; IL6; TNF
- MAPK3/MAPK1 -> NFKB1/RELA (indirect effect)
- CDC42 -> MAP2K4/MAP2K7; MAP2K3/MAP2K6
- MAP2K3/MAP2K6 -> MAPK13 group (phosphorylation)
- MAP2K4/MAP2K7 -> MAPK8/MAPK9/MAPK10 (phosphorylation)
- MAPK8/MAPK9/MAPK10 -> FOS/JUN (phosphorylation)
- FOS/JUN => 138391357 [CCL2]; ICAM1; CXCL8
- RAC1 -> MAP2K4/MAP2K7; MAP2K3/MAP2K6
- OLR1 -> ROCK2
- OLR1 --- ARHGEF1
- OLR1 -> MAPK8/MAPK9/MAPK10; PRKCA; the complex of RAC1 + NOX1/CYBB + CYBA + NCF2 + NCF4 (indirect effect)
- ARHGEF1 -> RHOA/138383971 [RHOA]
- RHOA/138383971 [RHOA] -> ROCK2
- ROCK2 -| NOS3 (phosphorylation)
- PRKCA -> POU2F2/POU2F3/POU2F1 (indirect effect)
- POU2F2/POU2F3/POU2F1 => OLR1; CD40; CD40LG
- POU2F2/POU2F3/POU2F1 =| CYP1A1/138374640 [CYP2B6]
- MAPK8/MAPK9/MAPK10 -| SOD2 (indirect effect)
- PIK3CA group (PIK3CA, PIK3CB, PIK3CD, PIK3R2, PIK3R1, 138390622 [PIK3R1_2_3]) -> Phosphatidylinositol-3,4,5-trisphosphate
- Phosphatidylinositol-3,4,5-trisphosphate -> AKT2/AKT3/AKT1
- AKT2/AKT3/AKT1 -> BCL2L1/138378486 [BCL2L1]; BCL2
- AKT2/AKT3/AKT1 -> NOS3 (phosphorylation)
- AKT2/AKT3/AKT1 -| BAX; BAD (phosphorylation)
- HSPD1 group (HSPD1, HSPA8, HSPA6, HSPA2, HSPA4, HSP90B1, 138387185 [groEL], 138395290 [HSPA1_6_8], 138395353 [HSPA1_6_8], 138395362 [HSPA1_6_8]) -> TLR2
- TLR2 -> the complex of MYD88 + TIRAP
- LBP --- CD14
- CD14 -> TLR4
- TLR4 -> the complex of MYD88 + TIRAP
- LY96 --- TLR4
- MYD88 -> the complex of IRAK1 + TRAF6 + IRAK4
- TICAM1 -> the complex of TRAF3 + MIB2/MIB1
- the complex of TRAF3 + MIB2/MIB1 -> TANK
- TANK -> TBK1
- TBK1 -> IRF7; IRF3 (phosphorylation)
- IRF7 => IFNB1/138387312 [IFNA]/138387315 [IFNA]
- IRF3 => IFNB1/138387312 [IFNA]/138387315 [IFNA]
- TRAF6 -> the complex of MAP3K7 + TAB1 + TAB2
- MAP3K7 -> CHUK/IKBKB/IKBKG; MAP2K3/MAP2K6; MAP2K4/MAP2K7 (phosphorylation)
- CHUK/IKBKB/IKBKG phosphorylates NFKBIA
- NFKB1/RELA => SELE; ICAM1; 138391357 [CCL2]; CXCL8; 138383883 [MMP3]; FAS; IL1B; IL6; TNF
- LYN -> PTK2; VAV2/VAV3/VAV1
- VAV2/VAV3/VAV1 -> RAC1
- RAC1 -> the complex of NOX1/CYBB + CYBA + NCF2 + NCF4
- the complex of PPARG + RXRA/RXRB/RXRG => PPARG
- TLR2/TLR4/TLR6 -> the complex of MYD88 + TIRAP
- TLR2/TLR4/TLR6 -> MAPK3/MAPK1 (indirect effect)
- MAPK3/MAPK1 -> RAP1B (indirect effect)
- RAP1B -> RAC1
- OLR1 -> the complex of NOX1/CYBB + CYBA + NCF2 + NCF4 (indirect effect)
- CYBA -> Hydrogen peroxide/Superoxide
- Hydrogen peroxide/Superoxide -> NFKB1/RELA (indirect effect)
- NFKB1/RELA => CCL5; 138374562 [CXCL1_2_3]; IL12A/IL12B; NLRP3; IL18; OLR1
- MYD88 -> the complex of IRAK1 + TRAF6 + IRAK4
- Calcium cation -> CAMK2D group (CAMK2D, CAMK2G, CAMK2B, CAMK2A)
- CAMK2D group -> Hydrogen peroxide (indirect effect)
- TRAF6 -> the complex of MAP3K7 + TAB1 + TAB2
- the complex of MAP3K7 + TAB1 + TAB2 -> CHUK/IKBKB/IKBKG (phosphorylation)
- NFKBIA -+- NFKB1/RELA
- HSPA5 -| ATF6; EIF2AK3; ERN1
- ERN1 -> TRAF2
- TRAF2 -> MAP3K7; MAP3K5; XBP1
- MAP3K5 -> MAPK8/MAPK9/MAPK10 (phosphorylation)
- MAP3K7 -> NFKB1/RELA (indirect effect)
- EIF2AK3 -> EIF2S1
- EIF2S1 -> ATF4/138376966 [ATF4]
- ATF4/138376966 [ATF4] => DDIT3
- DDIT3 => ERO1A
- ERO1A -> ITPR1 (indirect effect)
- NLRP3 --- PYCARD
- VLDLR -> PIK3CA group
- Phosphatidylinositol-3,4,5-trisphosphate -> PDPK1; PLCB2 group (PLCB2, PLCB3, PLCB1, PLCB4, PLCG1)
- PLCB2 group -> D-myo-Inositol 1,4,5-trisphosphate
- PDPK1 -> AKT2/AKT3/AKT1
- AKT2/AKT3/AKT1 -| GSK3B (phosphorylation)
- GSK3B -| NFATC1/NFATC2/NFATC3 (phosphorylation)
- PPP3CB group (PPP3CB, PPP3CC, PPP3CA, PPP3R2, PPP3R1) -> NFATC1/NFATC2/NFATC3 (dephosphorylation)
- TNF -> TNFRSF1A
- TNFRSF1A -> CASP8 (indirect effect)
- CASP8 -> BID; CASP6; CASP3; CASP7
- FASLG -> FAS
- FAS -> CASP8 (indirect effect)
- OLR1 -| BCL2 (indirect effect)
- OLR1 => BAX (indirect effect)
- BCL2 -| BAX
- CASP9 -> CASP6; CASP3; CASP7

## Genes
- PIK3CA (138386476): phosphatidylinositol-4,5-bisphosphate 3-kinase catalytic subunit alpha/beta/delta [K00922; EC 2.7.1.153]
- PIK3CB (138386643): phosphatidylinositol-4,5-bisphosphate 3-kinase catalytic subunit alpha/beta/delta [K00922; EC 2.7.1.153]
- PIK3CD (138390436): phosphatidylinositol-4,5-bisphosphate 3-kinase catalytic subunit alpha/beta/delta [K00922; EC 2.7.1.153]
- PLCG1 (138401153): phosphatidylinositol phospholipase C, gamma-1 [K01116; EC 3.1.4.11]
- 138383883: matrix metalloproteinase-3 (stromelysin 1, progelatinase) [K01394; EC 3.4.24.17]
- APAF1 (138397488): apoptotic protease-activating factor [K02084]
- BAD (138385370): Bcl-2-antagonist of cell death [K02158]
- BAX (138374713): apoptosis regulator BAX [K02159]
- BCL2 (138383246): apoptosis regulator Bcl-2 [K02161]
- CASP3 (138399057): caspase 3 [K02187; EC 3.4.22.56]
- NFKB1 (138394013): nuclear factor NF-kappa-B p105 subunit [K02580]
- PIK3R2 (138388382): phosphoinositide-3-kinase regulatory subunit alpha/beta/delta [K02649]
- 138390622: phosphoinositide-3-kinase regulatory subunit alpha/beta/delta [K02649]
- PIK3R1 (138398271): phosphoinositide-3-kinase regulatory subunit alpha/beta/delta [K02649]
- PRKCA (138392202): classical protein kinase C alpha type [K02677; EC 2.7.11.13]
- HRAS (138384729): GTPase HRas [K02833]
- GSK3B (138387912): glycogen synthase kinase 3 beta [K03083; EC 2.7.11.26]
- TNF (138395379): tumor necrosis factor superfamily, member 2 [K03156]
- TNFRSF1A (138397212): tumor necrosis factor receptor superfamily member 1A [K03158]
- CD40 (138400636): tumor necrosis factor receptor superfamily member 5 [K03160]
- CD40LG (138378430): tumor necrosis factor ligand superfamily member 5 [K03161]
- TRAF2 (138388576): TNF receptor-associated factor 2 [K03173; EC 2.3.2.27]
- TRAF3 (138396692): TNF receptor-associated factor 3 [K03174]
- TRAF6 (138384344): TNF receptor-associated factor 6 [K03175; EC 2.3.2.27]
- EIF2S1 (138380691): translation initiation factor 2 subunit 1 [K03237]
- HSPA8 (138385083): (RefSeq) heat shock cognate 71 kDa protein [K03283]
- HSPA6 (138389817): (RefSeq) LOW QUALITY PROTEIN: heat shock 70 kDa protein 6 [K03283]
- 138395290: heat shock 70 kDa protein 1-like [K03283]
- 138395353: heat shock 70 kDa protein 1B [K03283]
- 138395362: heat shock 70 kDa protein 1 [K03283]
- 138387185: chaperonin GroEL [K04077; EC 5.6.1.7]
- HSPD1 (138395808): chaperonin GroEL [K04077; EC 5.6.1.7]
- PPP3CB (138376633): serine/threonine-protein phosphatase 2B catalytic subunit [K04348; EC 3.1.3.16]
- PPP3CC (138393730): serine/threonine-protein phosphatase 2B catalytic subunit [K04348; EC 3.1.3.16]
- PPP3CA (138393934): serine/threonine-protein phosphatase 2B catalytic subunit [K04348; EC 3.1.3.16]
- MAPK3 (138394041): mitogen-activated protein kinase 1/3 [K04371; EC 2.7.11.24]
- MAPK1 (138401920): mitogen-activated protein kinase 1/3 [K04371; EC 2.7.11.24]
- 138376966: cyclic AMP-dependent transcription factor ATF-4 [K04374]
- ATF4 (138396412): cyclic AMP-dependent transcription factor ATF-4 [K04374]
- FOS (138380739): proto-oncogene protein c-fos [K04379]
- FASLG (138389766): tumor necrosis factor ligand superfamily member 6 [K04389]
- FAS (138376235): tumor necrosis factor receptor superfamily member 6 [K04390]
- CD14 (138392914): monocyte differentiation antigen CD14 [K04391]
- RAC1 (138394525): Ras-related C3 botulinum toxin substrate 1 [K04392]
- CDC42 (138389216): cell division control protein 42 [K04393]
- CASP6 (138375458): caspase 6 [K04396; EC 3.4.22.59]
- CASP7 (138375974): caspase 7 [K04397; EC 3.4.22.60]
- CASP8 (138393775): caspase 8 [K04398; EC 3.4.22.61]
- CASP9 (138389168): caspase 9 [K04399; EC 3.4.22.62]
- TAB1 (138396559): TAK1-binding protein 1 [K04403]
- TAB2 (138396063): TAK1-binding protein 2 [K04404]
- MAP3K5 (138395142): mitogen-activated protein kinase kinase kinase 5 [K04426; EC 2.7.11.25]
- MAP3K7 (138395898): mitogen-activated protein kinase kinase kinase 7 [K04427; EC 2.7.11.25]
- MAP2K4 (138392476): mitogen-activated protein kinase kinase 4 [K04430; EC 2.7.12.2]
- MAP2K7 (138390344): mitogen-activated protein kinase kinase 7 [K04431; EC 2.7.12.2]
- MAP2K3 (138391846): mitogen-activated protein kinase kinase 3 [K04432; EC 2.7.12.2]
- MAP2K6 (138392214): mitogen-activated protein kinase kinase 6 [K04433; EC 2.7.12.2]
- MAPK8 (138375976): mitogen-activated protein kinase 8/9/10 (c-Jun N-terminal kinase) [K04440; EC 2.7.11.24]
- MAPK9 (138383512): mitogen-activated protein kinase 8/9/10 (c-Jun N-terminal kinase) [K04440; EC 2.7.11.24]
- MAPK10 (138393970): mitogen-activated protein kinase 8/9/10 (c-Jun N-terminal kinase) [K04440; EC 2.7.11.24]
- MAPK13 (138395244): p38 MAP kinase [K04441; EC 2.7.11.24]
- MAPK14 (138395533): p38 MAP kinase [K04441; EC 2.7.11.24]
- MAPK11 (138396253): p38 MAP kinase [K04441; EC 2.7.11.24]
- MAPK12 (138397578): p38 MAP kinase [K04441; EC 2.7.11.24]
- NFATC1 (138383435): nuclear factor of activated T-cells, cytoplasmic 1 [K04446]
- JAK2 (138387249): Janus kinase 2 [K04447; EC 2.7.10.2]
- JUN (138389557): transcription factor AP-1 [K04448]
- TP53 (138391902): tumor protein p53 [K04451]
- DDIT3 (138396341): DNA damage-inducible transcript 3 [K04452]
- AKT2 (138374757): RAC serine/threonine-protein kinase [K04456; EC 2.7.11.1]
- AKT3 (138393399): RAC serine/threonine-protein kinase [K04456; EC 2.7.11.1]
- AKT1 (138396936): RAC serine/threonine-protein kinase [K04456; EC 2.7.11.1]
- CHUK (138376631): inhibitor of nuclear factor kappa-B kinase subunit alpha [K04467; EC 2.7.11.10]
- 138383971: Ras homolog gene family, member A [K04513]
- RHOA (138388160): Ras homolog gene family, member A [K04513]
- CAMK2D (138375514): calcium/calmodulin-dependent protein kinase (CaM kinase) II [K04515; EC 2.7.11.17]
- CAMK2G (138376203): calcium/calmodulin-dependent protein kinase (CaM kinase) II [K04515; EC 2.7.11.17]
- CAMK2B (138377307): calcium/calmodulin-dependent protein kinase (CaM kinase) II [K04515; EC 2.7.11.17]
- CAMK2A (138393213): calcium/calmodulin-dependent protein kinase (CaM kinase) II [K04515; EC 2.7.11.17]
- IL1B (138399932): interleukin 1 beta [K04519]
- SOD2 (138395140): superoxide dismutase, Fe-Mn family [K04564; EC 1.15.1.1]
- 138378486: Bcl-2-like 1 (apoptosis regulator Bcl-X) [K04570]
- BCL2L1 (138400811): Bcl-2-like 1 (apoptosis regulator Bcl-X) [K04570]
- STAT3 (138392149): signal transducer and activator of transcription 3 [K04692]
- TNFSF10 (138387995): tumor necrosis factor ligand superfamily member 10 [K04721]
- BID (138396792): BH3 interacting domain death agonist [K04726]
- MYD88 (138386772): myeloid differentiation primary response protein MyD88 [K04729]
- IRAK1 (138377827): interleukin-1 receptor-associated kinase 1 [K04730; EC 2.7.11.1]
- IRAK4 (138396592): interleukin-1 receptor-associated kinase 4 [K04733; EC 2.7.11.1]
- NFKBIA (138378882): NF-kappa-B inhibitor alpha [K04734]
- RELA (138385332): transcription factor p65 [K04735]
- ITPR1 (138388265): inositol 1,4,5-triphosphate receptor type 1 [K04958]
- LBP (138400554): lipopolysaccharide-binding protein [K05399]
- LY96 (138381812): lymphocyte antigen 96 [K05400]
- TIRAP (138385063): toll-interleukin 1 receptor (TIR) domain-containing adaptor protein [K05403]
- IL6 (138376969): interleukin 6 [K05405]
- IL12A (138386539): interleukin 12A [K05406]
- TBK1 (138396361): TANK-binding kinase 1 [K05410; EC 2.7.11.10]
- IRF3 (138374507): interferon regulatory factor 3 [K05411]
- 138387312: interferon alpha-10-like [K05414]
- 138387315: interferon alpha-10-like [K05414]
- IFNB1 (138387304): interferon beta [K05415]
- IL12B (138393163): interleukin 12B [K05425]
- IL18 (138384787): interleukin 18 [K05482]
- 138374562: growth-regulated protein homolog gamma-like [K05505]
- NFE2L2 (138398882): nuclear factor erythroid 2-related factor 2 [K05638]
- ABCA1 (138388442): ATP-binding cassette, subfamily A (ABC1), member 1 [K05641]
- ABCG1 (138386071): ATP-binding cassette, subfamily G (WHITE), member 1 [K05679]
- SRC (138401091): tyrosine-protein kinase Src [K05704; EC 2.7.10.2]
- PTK2 (138382002): focal adhesion kinase 1 [K05725; EC 2.7.10.2]
- VAV2 (138388553): guanine nucleotide exchange factor VAV [K05730]
- VAV3 (138390189): guanine nucleotide exchange factor VAV [K05730]
- VAV1 (138401283): guanine nucleotide exchange factor VAV [K05730]
- TICAM1 (138401606): toll-like receptor adapter molecule 1 [K05842]
- LYN (138381345): tyrosine-protein kinase Lyn [K05854; EC 2.7.10.2]
- PLCB2 (138376942): phosphatidylinositol phospholipase C, beta [K05858; EC 3.1.4.11]
- PLCB3 (138385371): phosphatidylinositol phospholipase C, beta [K05858; EC 3.1.4.11]
- PLCB1 (138400531): phosphatidylinositol phospholipase C, beta [K05858; EC 3.1.4.11]
- PLCB4 (138400764): phosphatidylinositol phospholipase C, beta [K05858; EC 3.1.4.11]
- PPP3R2 (138387451): serine/threonine-protein phosphatase 2B regulatory subunit [K06268]
- PPP3R1 (138399601): serine/threonine-protein phosphatase 2B regulatory subunit [K06268]
- PDPK1 (138394731): 3-phosphoinositide dependent protein kinase-1 [K06276; EC 2.7.11.1]
- ICAM1 (138389668): intercellular adhesion molecule 1 [K06490]
- SELE (138389746): selectin, endothelial cell [K06494]
- IKBKB (138393648): inhibitor of nuclear factor kappa-B kinase subunit beta [K07209; EC 2.7.11.10]
- IKBKG (138378585): inhibitor of nuclear factor kappa-B kinase subunit gamma [K07210]
- CYP1A1 (138374535): cytochrome P450 family 1 subfamily A1 [K07408; EC 1.14.14.1]
- KRAS (138397627): GTPase KRas [K07827]
- NRAS (138390105): GTPase NRas [K07828]
- RAP1B (138396509): Ras-related protein Rap-1B [K07836]
- NOX1 (138378379): NADPH oxidase 1 [K08008]
- CYBA (138373732): cytochrome b-245, alpha polypeptide [K08009]
- NCF2 (138375852): neutrophil cytosolic factor 2 [K08010]
- NCF4 (138396815): neutrophil cytosolic factor 4 [K08012]
- RXRA (138388547): retinoid X receptor alpha [K08524]
- RXRB (138395866): retinoid X receptor beta [K08525]
- RXRG (138390218): retinoid X receptor gamma [K08526]
- PPARG (138392975): peroxisome proliferator-activated receptor gamma [K08530]
- APOA1 (138385120): apolipoprotein A-I [K08757]
- APOA4 (138383806): apolipoprotein A-IV [K08760]
- OLR1 (138397041): oxidised low-density lipoprotein receptor 1 [K08763]
- ERN1 (138392196): serine/threonine-protein kinase/endoribonuclease IRE1 [K08852; EC 2.7.11.1, 3.1.26.-]
- EIF2AK3 (138399541): eukaryotic translation initiation factor 2-alpha kinase 3 [K08860; EC 2.7.11.1]
- XBP1 (138401566): X box-binding protein 1 [K09027]
- ATF6 (138390740): cyclic AMP-dependent transcription factor ATF-6 alpha [K09054]
- POU2F2 (138375100): POU domain transcription factor, class 2 [K09364]
- POU2F3 (138385091): POU domain transcription factor, class 2 [K09364]
- POU2F1 (138390207): POU domain transcription factor, class 2 [K09364]
- IRF7 (138384732): interferon regulatory factor 7 [K09447]
- HSP90B1 (138397417): heat shock protein 90kDa beta [K09487]
- HSPA4 (138392875): heat shock 70kDa protein 4 [K09489]
- HSPA5 (138388492): endoplasmic reticulum chaperone BiP [K09490; EC 5.6.1.10]
- CXCL8 (138374696): interleukin 8 [K10030]
- TLR2 (138398593): toll-like receptor 2 [K10159]
- TLR4 (138387524): toll-like receptor 4 [K10160]
- TLR6 (138399770): toll-like receptor 6 [K10169]
- MIB2 (138379586): E3 ubiquitin-protein ligase mind-bomb [K10645; EC 2.3.2.27]
- MIB1 (138383362): E3 ubiquitin-protein ligase mind-bomb [K10645; EC 2.3.2.27]
- ERO1A (138380018): ERO1-like protein alpha [K10950; EC 1.8.4.-]
- ARHGEF1 (138374951): Rho guanine nucleotide exchange factor 1 [K12330]
- CCL5 (138391376): C-C motif chemokine 5 [K12499]
- TANK (138385995): TRAF family member-associated NF-kappa-B activator [K12650]
- PYCARD (138394298): apoptosis-associated speck-like protein containing a CARD [K12799]
- NLRP3 (138382541): NACHT, LRR and PYD domains-containing protein 3 [K12800]
- NOS3 (138377396): nitric-oxide synthase, endothelial [K13242; EC 1.14.13.39]
- APOB (138400160): apolipoprotein B [K14462]
- 138391357: C-C motif chemokine 2-like [K14624]
- NFATC2 (138400739): nuclear factor of activated T-cells, cytoplasmic 2 [K17332]
- NFATC3 (138373748): nuclear factor of activated T-cells, cytoplasmic 3 [K17333]
- ROCK2 (138400204): Rho-associated protein kinase 2 [K17388; EC 2.7.11.39]
- 138374640: cytochrome P450 family 2 subfamily B6 [K17709; EC 1.14.14.-]
- AGER (138395837): receptor for advanced glycosylation end products [K19722]
- VLDLR (138387240): very low-density lipoprotein receptor [K20053]
- CYBB (138377805): NADPH oxidase 2 [K21421; EC 1.-.-.-]
- HSPA2 (138380679): heat shock 70kDa protein 2 [K26598]

This pathway is Lipid and atherosclerosis - Eulemur rufifrons (Bennett's brown lemur).
KEGG pathway eruf05417
Class: Human Diseases > Cardiovascular disease
